One subsystem of EMBL GEMs Deefgea rivuli DSM 18356, a genome-scale metabolic model of Deefgea rivuli DSM 18356: 24 reactions and 3 genes.
The model file names no subsystems; reactions are grouped by the subsystem or pathway that their identifiers have in BiGG, VMH, KEGG or MetaCyc, so a group may be only a fragment of its pathway.

- (R)-3-Hydroxydecanoyl-[acyl-carrier protein] + Coenzyme A ⇌ Acyl carrier protein + (R)-Hydroxydecanoyl-CoA in the cytosol. 3 Hydroxyacyl ACPCoA Transacylase, no gene assigned.
- (R)-3-Hydroxydodecanoyl-[acyl-carrier protein] + Coenzyme A ⇌ Acyl carrier protein + (R)-3-Hydroxydodecanoyl-CoA in the cytosol. 3 Hydroxyacyl ACPCoA Transacylase, no gene assigned.
- (R)-3-Hydroxytetradecanoyl-[acyl-carrier protein] + Coenzyme A ⇌ Acyl carrier protein + (R)-3-hydroxytetradecanoyl-coa in the cytosol. 3 Hydroxyacyl ACPCoA Transacylase, no gene assigned.
- (R)-3-Hydroxyhexanoyl-[acyl-carrier protein] + Coenzyme A ⇌ Acyl carrier protein + (R)-Hydroxyhexanoyl-CoA in the cytosol. 3 Hydroxyacyl ACPCoA Transacylase, no gene assigned.
- (R)-3-Hydroxyoctanoyl-[acyl-carrier protein] + Coenzyme A ⇌ Acyl carrier protein + (R)-Hydroxyoctanoyl-CoA in the cytosol. 3 Hydroxyacyl ACPCoA Transacylase, no gene assigned.
- (R)-Hydroxyoctanoyl-CoA + Medium-chain length Polyhydroxyalkanoate growing. → Coenzyme A + C8:0-Medium-chain length Polyhydroxyalkanoate. in the cytosol. PHAPC80, encoded by WP_027467830.1 or WP_035852305.1.
- Coenzyme A + C8:0-Medium-chain length Polyhydroxyalkanoate. → (R)-Hydroxyoctanoyl-CoA + Medium-chain length Polyhydroxyalkanoate growing. in the cytosol. DPHAPC80, no gene assigned.
- 3-Oxooctanoyl-CoA + H+ + Nicotinamide adenine dinucleotide phosphate - reduced ⇌ Nicotinamide adenine dinucleotide phosphate + (R)-Hydroxyoctanoyl-CoA in the cytosol. 3R  3 Hydroxyacyl CoANADP oxidoreductase (EC 1.1.1.36), encoded by WP_027467926.1.
- (R)-Hydroxydecanoyl-CoA + Medium-chain length Polyhydroxyalkanoate growing. → Coenzyme A + C10:0-Medium-chain length Polyhydroxyalkanoate. in the cytosol. PHAPC100, encoded by WP_027467830.1 or WP_035852305.1.
- Coenzyme A + C10:0-Medium-chain length Polyhydroxyalkanoate. → (R)-Hydroxydecanoyl-CoA + Medium-chain length Polyhydroxyalkanoate growing. in the cytosol. DPHAPC100, no gene assigned.
- 3-Oxodecanoyl-CoA + H+ + Nicotinamide adenine dinucleotide phosphate - reduced ⇌ Nicotinamide adenine dinucleotide phosphate + (R)-Hydroxydecanoyl-CoA in the cytosol. 3R  3 Hydroxyacyl CoANADP oxidoreductase (EC 1.1.1.36), encoded by WP_027467926.1.
- (R)-3-Hydroxydodecanoyl-CoA + Medium-chain length Polyhydroxyalkanoate growing. → Coenzyme A + C12:0-Medium-chain length Polyhydroxyalkanoate. in the cytosol. PHAPC120, encoded by WP_027467830.1 or WP_035852305.1.
- Coenzyme A + C12:0-Medium-chain length Polyhydroxyalkanoate. → (R)-3-Hydroxydodecanoyl-CoA + Medium-chain length Polyhydroxyalkanoate growing. in the cytosol. DPHAPC120, no gene assigned.
- 3-Oxododecanoyl-CoA + H+ + Nicotinamide adenine dinucleotide phosphate - reduced ⇌ Nicotinamide adenine dinucleotide phosphate + (R)-3-Hydroxydodecanoyl-CoA in the cytosol. R  Hydroxyacyl CoANADP oxidoreductase, encoded by WP_027467926.1.
- (R)-Hydroxydodecanoyl-5-en-CoA + Medium-chain length Polyhydroxyalkanoate growing. → Coenzyme A + C12:1-Medium-chain length Polyhydroxyalkanoate. in the cytosol. PHAPC121, encoded by WP_027467830.1 or WP_035852305.1.
- Coenzyme A + C12:1-Medium-chain length Polyhydroxyalkanoate. → (R)-Hydroxydodecanoyl-5-en-CoA + Medium-chain length Polyhydroxyalkanoate growing. in the cytosol. DPHAPC121, no gene assigned.
- (R)-3-hydroxytetradecanoyl-coa + Medium-chain length Polyhydroxyalkanoate growing. → Coenzyme A + C14:0-Medium-chain length Polyhydroxyalkanoate. in the cytosol. PHAPC140, encoded by WP_027467830.1 or WP_035852305.1.
- Coenzyme A + C14:0-Medium-chain length Polyhydroxyalkanoate. → (R)-3-hydroxytetradecanoyl-coa + Medium-chain length Polyhydroxyalkanoate growing. in the cytosol. DPHAPC140, no gene assigned.
- 3-Oxotetradecanoyl-CoA + H+ + Nicotinamide adenine dinucleotide phosphate - reduced ⇌ Nicotinamide adenine dinucleotide phosphate + (R)-3-hydroxytetradecanoyl-coa in the cytosol. 3R  3 Hydroxyacyl CoANADP oxidoreductase (EC 1.1.1.36), encoded by WP_027467926.1.
- (R)-3-hydroxy-cis-myristol-7-eoyl-CoA + Medium-chain length Polyhydroxyalkanoate growing. → Coenzyme A + C14:1-Medium-chain length Polyhydroxyalkanoate. in the cytosol. PHAPC141, encoded by WP_027467830.1 or WP_035852305.1.
- Coenzyme A + C14:1-Medium-chain length Polyhydroxyalkanoate. → (R)-3-hydroxy-cis-myristol-7-eoyl-CoA + Medium-chain length Polyhydroxyalkanoate growing. in the cytosol. DPHAPC141, no gene assigned.
- (R)-Hydroxyhexanoyl-CoA + Medium-chain length Polyhydroxyalkanoate growing. → Coenzyme A + C6:0-Medium-chain length Polyhydroxyalkanoate in the cytosol. PHAPC60, encoded by WP_027467830.1 or WP_035852305.1.
- Coenzyme A + C6:0-Medium-chain length Polyhydroxyalkanoate → (R)-Hydroxyhexanoyl-CoA + Medium-chain length Polyhydroxyalkanoate growing. in the cytosol. DPHAPC60, no gene assigned.
- 3-Oxohexanoyl-CoA + H+ + Nicotinamide adenine dinucleotide phosphate - reduced ⇌ Nicotinamide adenine dinucleotide phosphate + (R)-Hydroxyhexanoyl-CoA in the cytosol. 3R  3 Hydroxyacyl CoANADP oxidoreductase (EC 1.1.1.36), encoded by WP_027467926.1.

Subsystem: PHAs Metabolism